Tricarboxylic acid cycle in Mycobacterium avium subsp. hominissuis

Class: Carbohydrate metabolism. Proteins placed by automatic annotation (unreviewed entries).

Sub-pathway: succinyl-CoA from 2-oxoglutarate (dehydrogenase route)
Step 1 of 1: dihydrolipoyllysine-residue succinyltransferase (EC 2.3.1.61); oxoglutarate dehydrogenase (succinyl-transferring) (EC 1.2.4.2); 2-hydroxy-3-oxoadipate synthase (EC 2.2.1.5); 2-oxoglutarate decarboxylase (EC 4.1.1.71). Genes: kgd (DFS55_18480, A0A3B6XAU4)
  N(6)-[(R)-dihydrolipoyl]-L-lysyl-[protein] + succinyl-CoA = N(6)-[(R)-S(8)-succinyldihydrolipoyl]-L-lysyl-[protein] + CoA [RHEA:15213]
  N(6)-[(R)-lipoyl]-L-lysyl-[protein] + 2-oxoglutarate + H(+) = N(6)-[(R)-S(8)-succinyldihydrolipoyl]-L-lysyl-[protein] + CO2 [RHEA:12188]
  glyoxylate + 2-oxoglutarate + H(+) = 2-hydroxy-3-oxoadipate + CO2 [RHEA:14341]
  2-oxoglutarate + H(+) = succinate semialdehyde + CO2 [RHEA:10524]

Sub-pathway: succinate from succinyl-CoA (ligase route)
Step 1 of 1: succinate--CoA ligase (ADP-forming) (EC 6.2.1.5); succinate--CoA ligase (GDP-forming) (EC 6.2.1.4). Genes: sucC (DFS55_20100, A0A3B6XB56), sucD (DFS55_20095, A0A3B6XCP5)
  succinate + ATP + CoA = succinyl-CoA + ADP + phosphate [RHEA:17661]
  GTP + succinate + CoA = succinyl-CoA + GDP + phosphate [RHEA:22120]

Sub-pathway: fumarate from succinate (eukaryal route)
Step 1 of 1: succinate dehydrogenase (EC 1.3.5.1). Genes: DFS55_04975 (A0A2A3L081)
  a quinone + succinate = fumarate + a quinol [RHEA:40523]

Sub-pathway: (S)-malate from fumarate
Step 1 of 1: fumarate hydratase (EC 4.2.1.2). Genes: aspA (DFS55_19275, A0A2A3LCE2)
  (S)-malate = fumarate + H2O [RHEA:12460]

Sub-pathway: oxaloacetate from (S)-malate (quinone route)
Step 1 of 1: malate dehydrogenase (quinone) (EC 1.1.5.4). Genes: mqo (DFS55_08140, A0A3B6X6B9)
  (S)-malate + a quinone = a quinol + oxaloacetate [RHEA:46012]

Sub-pathway: isocitrate from oxaloacetate
Step 1 of 2: citrate synthase (unknown stereospecificity) (EC 2.3.3.16); citrate (Si)-synthase (EC 2.3.3.1). Genes: DFS55_23315 (A0A2A3L634), DFS55_20355 (A0A2A3L9W2)
  oxaloacetate + acetyl-CoA + H2O = citrate + CoA + H(+) [RHEA:16845]
Step 2 of 2: aconitate hydratase (EC 4.2.1.3); 2-methylisocitrate dehydratase (EC 4.2.1.99). Genes: acnA (DFS55_10100, A0A3B6X6W3)
  citrate = D-threo-isocitrate [RHEA:10336]
  (2S,3R)-3-hydroxybutane-1,2,3-tricarboxylate = 2-methyl-cis-aconitate + H2O [RHEA:17941]

Not placed at a step:
Other members. Genes: DFS55_20365 (A0A2A3L9U7)
